Organism: Acer truncatum
Source: MapMan bin assignment (PLAZA 5.0)

Regulatory factor (1):
Atru.chr12.1648

MapMan bin: Cell cycle organisation > germline development > central cell fertilization
Identifier: 13.7.3
Parent bin: Cell cycle organisation > germline development
Child terms with annotated genes: Cell cycle organisation > germline development > central cell fertilization > regulatory factor (GLAUCE) (1)
